Solute transport > channel-mediated transport > MIP-type intrinsic protein activities
Solanum tuberosum, MapMan bin assignment (Mercator4 v7, UniTato)

Identifier: 24.3.1
Parent bin: Solute transport > channel-mediated transport
Child terms with annotated genes: Solute transport > channel-mediated transport > MIP-type intrinsic protein activities > Nodulin-26-like intrinsic protein *(NIP) (11); Solute transport > channel-mediated transport > MIP-type intrinsic protein activities > plasma membrane intrinsic protein *(PIP) (15); Solute transport > channel-mediated transport > MIP-type intrinsic protein activities > tonoplast intrinsic protein *(TIP) (11); Solute transport > channel-mediated transport > MIP-type intrinsic protein activities > small basic intrinsic protein *(SIP) (3); Solute transport > channel-mediated transport > MIP-type intrinsic protein activities > X-intrinsic protein *(XIP) (6)

Solute transport > channel-mediated transport > MIP-type intrinsic protein activities > Nodulin-26-like intrinsic protein *(NIP) (11):
- Soltu.DM.08G004990
- Soltu.DM.03G007320
- Soltu.DM.12G007020
- Soltu.DM.02G015070
- Soltu.DM.03G001110
- Soltu.DM.06G028950
- Sotub05g009670
- LOC102585910 (probable aquaporin NIP-type)
- Soltu.DM.02G026740
- Soltu.DM.03G031200
- Soltu.DM.01G024290

Solute transport > channel-mediated transport > MIP-type intrinsic protein activities > plasma membrane intrinsic protein *(PIP) (15):
Soltu.DM.01G033710, Soltu.DM.01G051210, Soltu.DM.02G023450, Soltu.DM.03G012810, Soltu.DM.05G026690, Soltu.DM.06G006130, Soltu.DM.08G004420, Soltu.DM.08G027920, Soltu.DM.09G005860, Soltu.DM.09G005870, Soltu.DM.09G005880, Soltu.DM.10G017660, Soltu.DM.10G024050, Soltu.DM.11G023040, Soltu.DM.12G008140

Solute transport > channel-mediated transport > MIP-type intrinsic protein activities > tonoplast intrinsic protein *(TIP) (11):
Soltu.DM.03G014920, Soltu.DM.03G023970, Soltu.DM.03G035150, Soltu.DM.06G018020, Soltu.DM.06G023110, Soltu.DM.06G027310, Soltu.DM.06G030180, Soltu.DM.06G031120, Soltu.DM.08G015360, Soltu.DM.10G024510, Soltu.DM.12G010360

Solute transport > channel-mediated transport > MIP-type intrinsic protein activities > small basic intrinsic protein *(SIP) (3):
- Soltu.DM.10G029590
- Soltu.DM.01G017290
- Soltu.DM.12G015670

Solute transport > channel-mediated transport > MIP-type intrinsic protein activities > X-intrinsic protein *(XIP) (6):
- Soltu.DM.10G016900
- Soltu.DM.10G016880
- Soltu.DM.01G050600
- Soltu.DM.10G016860
- Soltu.DM.10G016910
- Soltu.DM.10G016890
